L-phenylalanine degradation in Micromonospora polyrhachis

Class: Amino-acid degradation. Proteins placed by automatic annotation (unreviewed entries).

Other members. Genes: FHR38_003268 (A0A7W7STN2)
